EMBL GEMs Malonomonas rubra DSM 5091: Nucleotide Metabolism
Organism: Malonomonas rubra DSM 5091
5 reactions and 5 genes.
The model file names no subsystems; reactions are grouped by the subsystem or pathway that their identifiers have in BiGG, VMH, KEGG or MetaCyc, so a group may be only a fragment of its pathway.

reaction | equation | compartment | EC | gene rule | PMID
ADK2: Adenylate kinase (Inorganic triphosphate) | AMP + Inorganic triphosphate ⇌ ADP + Diphosphate | cytosol | 2.7.4.3 | WP_072909925.1 | -
CMPDAi: CMP deaminase | CMP + H+ + H2O → Ammonium + UMP | cytosol | 3.5.4.12 | WP_072905507.1 | -
CTPS1: CTP synthase  NH3 | ATP + Ammonium + UTP → ADP + CTP + 2 H+ + Phosphate | cytosol | 6.3.4.2 | WP_072905947.1 | -
NADPC: Nicotinamide adenine dinucleotide phosphate cyclase | NADP+ → NMN + 3',5'-cyclic adenosine monophosphate-2'-phosphate | cytosol | - | WP_072905061.1 or WP_072907688.1 | -
CAMPP: 3',5'-cyclic adenylate-2'-phosphate 2'-phosphatase | H2O + 3',5'-cyclic adenosine monophosphate-2'-phosphate → CAMP + H+ + Phosphate | cytosol | - | - | -